Organism: Cajanus Cajan
Source: PigeonpeaCyc enzyme list, placed on PMN pathways by enzyme name (computationally predicted pathway/genome database)

Reaction steps:
1. H+ + 2 pyruvate => (S)-2-acetolactate + CO2 (EC 2.2.1.6)
   enzyme: acetolactate synthase, encoded by CAJAN_20473.1, CAJAN_08493.1, CAJAN_16995.1, CAJAN_47439.1
2. (S)-2-acetolactate + NADPH + H+ => (2R)-2,3-dihydroxy-3-methylbutanoate + NADP+ (EC 1.1.1.86)
   enzyme: (2R)-2,3-dihydroxy-3-methylbutanoate:NADP+ oxidoreductase (isomerizing), encoded by CAJAN_23877.1, CAJAN_27351.1
3. (2R)-2,3-dihydroxy-3-methylbutanoate => 3-methyl-2-oxobutanoate + H2O (EC 4.2.1.9)
   enzyme: 2,3-dihydroxy-isovalerate dehydratase, encoded by CAJAN_05313.1
4. L-glutamate + 3-methyl-2-oxobutanoate <=> L-valine + 2-oxoglutarate (EC 2.6.1.42)
   no enzyme is linked to this step in the database

Genes (7): CAJAN_20473.1, CAJAN_08493.1, CAJAN_16995.1, CAJAN_47439.1, CAJAN_23877.1, CAJAN_27351.1, CAJAN_05313.1

Pathway name: L-valine biosynthesis

Identifier: VALSYN-PWY
Pathway class: L-valine Biosynthesis
Part of: superpathway of branched chain amino acid biosynthesis; superpathway of isoleucine and valine biosynthesis
Linked pathways: 3-methyl-2-oxobutanoate -> phosphopantothenate biosynthesis I -> L-alanine biosynthesis I -> L-leucine biosynthesis
Evidence in the reference record: experimental

Summary (from the reference record of this pathway):
All three branched-chain amino acids, leucine, isoleucine and valine, are essential amino acids, which human and animals must obtain from their diet. The biosynthesis pathways in plants are largely inferred from microbial pathways. Valine and leucine are both derived from pyruvate. Their biosynthesis shares the same initial steps. On the other hand, isoleucine is derived from threonine. However, the isoleucine biosynthesis pathway is almost parallel to valine biosynthesis, except for its first step which involves a threonine deaminase. These two pathways share four common enzymes, each enzyme has dual substrate specificity. Many steps in the branched-chain amino acid biosynthesis pathways are commercially significant targets for herbicides. They include threonine deaminase, acetolactate synthase, and ketol-acid reductoisomerase. This pathway occurs in plastids.
